Phenylalanine, tyrosine and tryptophan biosynthesis - Halocella sp. SP3-1
KEGG pathway hals00400
Organism: Halocella sp. SP3-1 (Prokaryotes > Bacteria > Clostridia > Halocella)
Genes are placed on KEGG's reference pathway by orthology. The organism may not use every step.
Class: Metabolism > Amino acid metabolism

## Shikimate pathway, phosphoenolpyruvate + erythrose-4P => chorismate (module M00022, complete in this genome)
(1) Phosphoenolpyruvate + D-Erythrose 4-phosphate => 2-Dehydro-3-deoxy-D-arabino-heptonate 7-phosphate. Phosphoenolpyruvate + D-Erythrose 4-phosphate + H2O <=> 2-Dehydro-3-deoxy-D-arabino-heptonate 7-phosphate + Orthophosphate (R01826, EC 2.5.1.54). Catalysed by 3-deoxy-7-phosphoheptulonate synthase: aroF (D7D81_03130), aroF (D7D81_12475).
(2) 2-Dehydro-3-deoxy-D-arabino-heptonate 7-phosphate => 3-Dehydroquinate. 2-Dehydro-3-deoxy-D-arabino-heptonate 7-phosphate <=> 3-Dehydroquinate + Orthophosphate (R03083, EC 4.2.3.4). Catalysed by 3-dehydroquinate synthase: D7D81_14385.
(3) 3-Dehydroquinate <=> 3-Dehydroshikimate. 3-Dehydroquinate <=> 3-Dehydroshikimate + H2O (R03084, EC 4.2.1.10). Catalysed by 3-dehydroquinate dehydratase II: aroQ (D7D81_14380).
(4) 3-Dehydroshikimate <=> Shikimate. Shikimate + NADP+ <=> 3-Dehydroshikimate + NADPH + H+ (R02413, EC 1.1.1.25). Catalysed by shikimate dehydrogenase: D7D81_14470.
(5) Shikimate => Shikimate 3-phosphate. ATP + Shikimate <=> ADP + Shikimate 3-phosphate (R02412, EC 2.7.1.71). Catalysed by shikimate kinase: D7D81_14390.
(6) Shikimate 3-phosphate <=> 5-O-(1-Carboxyvinyl)-3-phosphoshikimate. Phosphoenolpyruvate + Shikimate 3-phosphate <=> Orthophosphate + 5-O-(1-Carboxyvinyl)-3-phosphoshikimate (R03460, EC 2.5.1.19). Catalysed by 3-phosphoshikimate 1-carboxyvinyltransferase: aroA (D7D81_12485).
(7) 5-O-(1-Carboxyvinyl)-3-phosphoshikimate => Chorismate. 5-O-(1-Carboxyvinyl)-3-phosphoshikimate <=> Chorismate + Orthophosphate (R01714, EC 4.2.3.5). Catalysed by chorismate synthase: D7D81_14395.

## Tryptophan biosynthesis, chorismate => tryptophan (module M00023, complete in this genome)
(1) Chorismate => Anthranilate. Chorismate + Ammonia <=> Anthranilate + Pyruvate + H2O (R00985, EC 4.1.3.27). Catalysed by anthranilate synthase component I: trpE (D7D81_18740); anthranilate synthase component II: D7D81_18735. Alternatively: Chorismate + L-Glutamine <=> Anthranilate + Pyruvate + L-Glutamate (R00986, EC 4.1.3.27). Catalysed by anthranilate synthase component I: trpE; anthranilate synthase component II: D7D81_18735.
(2) Anthranilate <=> N-(5-Phospho-D-ribosyl)anthranilate. N-(5-Phospho-D-ribosyl)anthranilate + Diphosphate <=> Anthranilate + 5-Phospho-alpha-D-ribose 1-diphosphate (R01073, EC 2.4.2.18). Catalysed by anthranilate phosphoribosyltransferase: trpD (D7D81_18730).
(3) N-(5-Phospho-D-ribosyl)anthranilate <=> 1-(2-Carboxyphenylamino)-1-deoxy-D-ribulose 5-phosphate (R03509, EC 5.3.1.24). Catalysed by phosphoribosylanthranilate isomerase: D7D81_18720.
(4) 1-(2-Carboxyphenylamino)-1-deoxy-D-ribulose 5-phosphate <=> Indoleglycerol phosphate. 1-(2-Carboxyphenylamino)-1-deoxy-D-ribulose 5-phosphate <=> Indoleglycerol phosphate + CO2 + H2O (R03508, EC 4.1.1.48). Catalysed by indole-3-glycerol phosphate synthase: trpC (D7D81_18725).
(5) Indoleglycerol phosphate <=> L-Tryptophan. L-Serine + Indoleglycerol phosphate <=> L-Tryptophan + D-Glyceraldehyde 3-phosphate + H2O (R02722, EC 4.2.1.20). Catalysed by tryptophan synthase alpha chain: D7D81_06885, D7D81_18715; tryptophan synthase beta chain: trpB (D7D81_17220).

## Phenylalanine biosynthesis, chorismate => phenylpyruvate => phenylalanine (module M00024, partly present)
(1) Chorismate <=> Prephenate (R01715, EC 5.4.99.5). Catalysed by chorismate mutase: aroH (D7D81_12470).
(2) Prephenate => Phenylpyruvate. Prephenate <=> Phenylpyruvate + H2O + CO2 (R01373, EC 4.2.1.51). Catalysed by prephenate dehydratase: pheA (D7D81_00275).
(3) Phenylpyruvate <=> L-Phenylalanine. L-Phenylalanine + 2-Oxoglutarate <=> Phenylpyruvate + L-Glutamate (R00694, EC 2.6.1.1, 2.6.1.9). Catalysed by aspartate aminotransferase: D7D81_11730; histidinol-phosphate aminotransferase: D7D81_00270, D7D81_10850.

## Tyrosine biosynthesis, chorismate => HPP => tyrosine (module M00025, partly present)
(1) Chorismate <=> Prephenate. Reaction R01715 (aroH), as in step 1 of module M00024.
(2) Prephenate <=> 3-(4-Hydroxyphenyl)pyruvate. Prephenate + NAD+ <=> 3-(4-Hydroxyphenyl)pyruvate + CO2 + NADH + H+ (R01728, EC 1.3.1.12). Catalysed by prephenate dehydrogenase: D7D81_12480.
(3) 3-(4-Hydroxyphenyl)pyruvate <=> L-Tyrosine. L-Tyrosine + 2-Oxoglutarate <=> 3-(4-Hydroxyphenyl)pyruvate + L-Glutamate (R00734, EC 2.6.1.1, 2.6.1.9). Catalysed by aspartate aminotransferase: D7D81_11730; histidinol-phosphate aminotransferase: D7D81_00270, D7D81_10850.

## Further reactions
L-Arogenate => L-Phenylalanine. L-Arogenate <=> L-Phenylalanine + H2O + CO2 (R00691, EC 4.2.1.51). Catalysed by prephenate dehydratase: pheA.
Indoleglycerol phosphate <=> Indole. Indoleglycerol phosphate <=> Indole + D-Glyceraldehyde 3-phosphate (R02340, EC 4.2.1.20). Catalysed by tryptophan synthase alpha chain: D7D81_06885, D7D81_18715; tryptophan synthase beta chain: trpB.
Indole => L-Tryptophan. L-Serine + Indole <=> L-Tryptophan + H2O (R00674, EC 4.2.1.20). Catalysed by tryptophan synthase alpha chain: D7D81_06885, D7D81_18715; tryptophan synthase beta chain: trpB.

## Modules complete in this genome
Shikimate pathway, phosphoenolpyruvate + erythrose-4P => chorismate (M00022)
Tryptophan biosynthesis, chorismate => tryptophan (M00023)
